Chloroalkane and chloroalkene degradation in Ligaoa zhengdingensis
Subsystem of 2763658.3 (emmamglass/ProbioticsAndWomensHealth), a genome-scale metabolic model of Ligaoa zhengdingensis. It holds 5 reactions and 8 genes.
The model file names no subsystems; reactions are grouped by the subsystem or pathway that their identifiers have in BiGG, VMH, KEGG or MetaCyc, so a group may be only a fragment of its pathway.
The model names genes by KEGG entries, such as dia:Dtpsy_1592. These are probably homologs, not this organism's own genes.

1. cis-1,3-Dichloropropene chlorohydrolase, EC 3.8.1.5
   cis-1,3-Dichloropropene + H2O <=> cis-3-Chloro-2-propene-1-ol + H+ + Cl-  (cytosol)
   Genes: dia:Dtpsy_1592

2. 1,2-Dichloroethane halidohydrolase, EC 3.8.1.5
   Dutch liquid + H2O <=> 2-Chloroethanol + H+ + Cl-  (cytosol)
   Genes: dia:Dtpsy_1592

3. trans-1,3-Dichloropropene chlorohydrolase, EC 3.8.1.5
   trans-1,3-Dichloropropene + H2O <=> trans-3-Chloro-2-propene-1-ol + H+ + Cl-  (cytosol)
   Genes: dia:Dtpsy_1592

4. cis-3-Chloro-2-propene-1-ol:NAD+ oxidoreductase, EC 1.1.1.1
   NAD + cis-3-Chloro-2-propene-1-ol <=> cis-3-Chloroallyl aldehyde + NADH + H+  (cytosol)
   Genes: bpo:BP951000_0786 or tai:Taci_1643 or gao:A2G06_10135 or ccel:CCDG5_1611 or tpt:Tpet_0007

5. Reduced Ferredoxin:Acetylene Oxidoreductase (Atp-Hydrolysing), EC 1.18.6.1
   Ethyne + H2O + ATP + H+ + Reducedferredoxin <=> Ethylene + ADP + Phosphate + Oxidizedferredoxin  (cytosol)
   Genes: fva:FV113G1_32030 or ceu:A7L45_06245